Carbamoyl phosphate degradation in Acetilactobacillus jinshanensis

Class: Metabolic intermediate metabolism. Proteins placed by automatic annotation (unreviewed entries).

Sub-pathway: CO(2) and NH(3) from carbamoyl phosphate
Step 1 of 1: carbamate kinase (EC 2.7.2.2). Genes: arcC (ELX58_02745, A0A4P6ZLG3)
  hydrogencarbonate + NH4(+) + ATP = carbamoyl phosphate + ADP + H2O + H(+) [RHEA:10152]
